Organism: Stenotrophomonas acidaminiphila. Proteins placed by automatic annotation (unreviewed entries).

Member: cytochrome-c oxidase (EC 7.1.1.9). Genes: AOT14_12820 (A0A0R0E356), ctaD (AOT14_00620, A0A0R0E5J3)
  4 Fe(II)-[cytochrome c] + O2 + 8 H(+)(in) = 4 Fe(III)-[cytochrome c] + 2 H2O + 4 H(+)(out) [RHEA:11436]
Other members. Genes: ccoP2 (AOT14_12790, A0A0S1AY67)

Pathway: oxidative phosphorylation (energy metabolism) in Stenotrophomonas acidaminiphila.
